Fruitfly-GEM: Estrogen metabolism
Organism: Drosophila melanogaster
58 reactions and 28 genes.

1. cytochrome P450 (testosterone), EC 1.14.14.1
   2 H+ + O2 + testosterone => 19-hydroxytestosterone + H2O  (cytosol)
   Genes: Cyp312a1 or Cyp4ad1
   Evidence: PMID 34095690

2. cytochrome P450 (19-hydroxytestosterone), EC 1.14.14.1
   19-hydroxytestosterone + 2 H+ + O2 => 19-oxo-testosterone + 2 H2O  (cytosol)
   Genes: Cyp312a1 or Cyp4ad1
   Evidence: PMID 34095690

3. cytochrome P450 (19-oxo-testosterone), EC 1.14.14.1
   19-oxo-testosterone + NADPH + O2 => estradiol-17beta + formate + H2O + NADP+  (cytosol)
   Genes: Cyp312a1 or Cyp4ad1
   Evidence: PMID 34095690

4. Estradiol-17beta:NADP+ 17-oxidoreductase, EC 1.1.1.62
   estrone + H+ + NADPH <=> estradiol-17beta + NADP+  (cytosol)
   Genes: CG8888 or spidey or CG15629 or CG3603
   Evidence: PMID 19027824

5. unspecific monooxygenase (estradiol-17beta), EC 1.14.14.1
   estradiol-17beta + H+ + NADPH + O2 => 2-hydroxyestradiol-17beta + H2O + NADP+  (cytosol)
   Genes: Cyp9b2 or Cyp9c1 or Cyp9f2 or Cyp18a1 or Cyp312a1 or Cyp4ad1 or phtm or Cyp303a1 or Cyp305a1
   Evidence: PMID 9380738

6. peroxidase (17beta-estradiol-2,3-semiquinone), EC 1.11.1.7, 1.11.1.8, 1.11.2.2
   17beta-estradiol-2,3-semiquinone + 2 H2O <=> 2-hydroxyestradiol-17beta + H+ + H2O2  (cytosol)
   Genes: Pxn or cd or Prx6a

7. cytochrome P450 (estradiol-17beta), EC 1.14.14.55
   estradiol-17beta + H+ + NADPH + O2 => 4-hydroxy-17beta-estradiol + H2O + NADP+  (cytosol)
   Genes: Cyp9b2 or Cyp9c1 or Cyp9f2
   Evidence: PMID 1449532, 9380738

8. peroxidase (17beta-estradiol-3,4-semiquinone), EC 1.11.1.7, 1.11.1.8, 1.11.2.2
   17beta-estradiol-3,4-semiquinone + 2 H2O <=> 4-hydroxy-17beta-estradiol + H2O2  (cytosol)
   Genes: Pxn or cd or Prx6a

9. 19-hydroxyandrostenedione,NADPH-hemoprotein reductase:oxygen 19-oxidoreductase, EC 1.14.14.1
   4-androstene-3,17-dione + 2 H+ + O2 => 19-hydroxyandrostenedione + H2O  (cytosol)
   Genes: Cyp312a1 or Cyp4ad1
   Evidence: PMID 34095690

10. cytochrome P450 (19-hydroxyandrostenedione), EC 1.14.14.1
   19-hydroxyandrostenedione + 2 H+ + O2 => 19-oxoandrostenedione + 2 H2O  (cytosol)
   Genes: Cyp312a1 or Cyp4ad1
   Evidence: PMID 34095690

11. cytochrome P450 (19-oxoandrostenedione), EC 1.14.14.1
   19-oxoandrostenedione + NADPH + O2 => estrone + formate + H2O + NADP+  (cytosol)
   Genes: Cyp312a1 or Cyp4ad1
   Evidence: PMID 34095690

12. 3'-Phosphoadenylylsulfate:estrone 3-sulfotransferase, EC 2.8.2.4
   estrone + PAPS => estrone 3-sulfate + H+ + PAP  (cytosol)
   Genes: St1 or St3

13. cytochrome P450 (estrone), EC 1.14.14.55
   estrone + H+ + NADPH + O2 => 4-hydroxyestrone + H2O + NADP+  (cytosol)
   Genes: Cyp9b2 or Cyp9c1 or Cyp9f2
   Evidence: PMID 9380738, 1449532

14. peroxidase (4-hydroxyestrone), EC 1.11.1.7, 1.11.1.8, 1.11.2.2
   4-hydroxyestrone + H+ + H2O2 <=> estrone-3,4-semiquinone + 2 H2O  (cytosol)
   Genes: Pxn or cd or Prx6a

15. estrone-3,4-semiquinone to estrone-3,4-quinone conversion
   estrone-3,4-semiquinone + O2 => estrone-3,4-quinone + H+ + O2-  (cytosol)
   Evidence: PMID 9380738

16. glutathione transferase (4-hydroxyestrone-2-S-glutathione), EC 2.5.1.18
   4-hydroxyestrone-2-S-glutathione <=> estrone-3,4-quinone + GSH  (cytosol)
   Genes: CG33177 or CG33178 or Mgstl or GstO1 or GstO2 or GstO3 or se or GstZ1 or GstT3 or GstS1
   Evidence: PMID 9380738, 12119004

17. glutathione transferase (2-hydroxyestrone-1-S-glutathione), EC 2.5.1.18
   2-hydroxyestrone-1-S-glutathione <=> estrone-2,3-quinone + GSH  (cytosol)
   Genes: CG33177 or CG33178 or Mgstl or GstO1 or GstO2 or GstO3 or se or GstZ1 or GstT3 or GstS1
   Evidence: PMID 9380738, 12119004

18. glutathione transferase (2-hydroxyestrone-4-S-glutathione), EC 2.5.1.18
   2-hydroxyestrone-4-S-glutathione <=> estrone-2,3-quinone + GSH  (cytosol)
   Genes: CG33177 or CG33178 or Mgstl or GstO1 or GstO2 or GstO3 or se or GstZ1 or GstT3 or GstS1
   Evidence: PMID 9380738

19. glutathione transferase (17beta-estradiol-3,4-quinone), EC 2.5.1.18
   17beta-estradiol-3,4-quinone + GSH <=> 4-hydroxy-17beta-estradiol-2-S-glutathione  (cytosol)
   Genes: CG33177 or CG33178 or Mgstl or GstO1 or GstO2 or GstO3 or se or GstZ1 or GstT3 or GstS1
   Evidence: PMID 12119004, 9380738

20. glutathione transferase (17beta-estradiol-2,3-quinone), EC 2.5.1.18
   17beta-estradiol-2,3-quinone + GSH <=> 2-hydroxy-17beta-estradiol-4-S-glutathione  (cytosol)
   Genes: CG33177 or CG33178 or Mgstl or GstO1 or GstO2 or GstO3 or se or GstZ1 or GstT3 or GstS1
   Evidence: PMID 9705753

21. glutathione transferase (17beta-estradiol-2,3-quinone), EC 2.5.1.18
   17beta-estradiol-2,3-quinone + GSH <=> 2-hydroxy-17beta-estradiol-1-S-glutathione  (cytosol)
   Genes: CG33177 or CG33178 or Mgstl or GstO1 or GstO2 or GstO3 or se or GstZ1 or GstT3 or GstS1
   Evidence: PMID 9380738

22. unspecific monooxygenase (estrone), EC 1.14.14.1
   estrone + H+ + NADPH + O2 => 16alpha-hydroxyestrone + H2O + NADP+  (cytosol)
   Genes: Cyp9b2 or Cyp9c1 or Cyp9f2 or Cyp18a1 or Cyp312a1 or Cyp4ad1 or phtm or Cyp303a1 or Cyp305a1
   Evidence: PMID 12038704, 10337002

23. cytochrome P450 (estrone), EC 1.14.14.55
   estrone + H+ + NADPH + O2 => 2-hydroxyestrone + H2O + NADP+  (cytosol)
   Genes: Cyp9b2 or Cyp9c1 or Cyp9f2
   Evidence: PMID 9380738, 1449532

24. peroxidase (2-hydroxyestrone), EC 1.11.1.7, 1.11.1.8, 1.11.2.2
   2-hydroxyestrone + H+ + H2O2 <=> estrone-2,3-semiquinone + 2 H2O  (cytosol)
   Genes: Pxn or cd or Prx6a

25. estrone-2,3-semiquinone to estrone-2,3-quinone conversion
   estrone-2,3-semiquinone + O2 => estrone-2,3-quinone + H+ + O2-  (cytosol)
   Evidence: PMID 9380738

26. unspecific monooxygenase (estradiol-17beta), EC 1.14.14.1
   estradiol-17beta + H+ + NADPH + O2 => 2-hydroxyestradiol-17beta + H2O + NADP+  (endoplasmic reticulum)
   Genes: Cyp9b2 or Cyp9c1 or Cyp9f2 or Cyp18a1 or Cyp312a1 or Cyp4ad1 or phtm or Cyp303a1 or Cyp305a1
   Evidence: PMID 9380738

27. cytochrome P450 (estradiol-17beta), EC 1.14.14.55
   estradiol-17beta + H+ + NADPH + O2 => 4-hydroxy-17beta-estradiol + H2O + NADP+  (endoplasmic reticulum)
   Genes: Cyp9b2 or Cyp9c1 or Cyp9f2
   Evidence: PMID 1449532, 9380738

28. cytochrome P450 (estrone), EC 1.14.14.55
   estrone + H+ + NADPH + O2 => 4-hydroxyestrone + H2O + NADP+  (lysosome)
   Genes: Cyp9b2 or Cyp9c1 or Cyp9f2
   Evidence: PMID 9380738, 1449532

29. peroxidase (4-hydroxyestrone), EC 1.11.1.7, 1.11.1.8, 1.11.2.2
   4-hydroxyestrone + H+ + H2O2 <=> estrone-3,4-semiquinone + 2 H2O  (lysosome)
   Genes: Pxn or Prx6a

30. cytochrome P450 (estrone), EC 1.14.14.55
   estrone + H+ + NADPH + O2 => 4-hydroxyestrone + H2O + NADP+  (endoplasmic reticulum)
   Genes: Cyp9b2 or Cyp9c1 or Cyp9f2
   Evidence: PMID 9380738, 1449532

31. peroxidase (4-hydroxyestrone), EC 1.11.1.7, 1.11.1.8, 1.11.2.2
   4-hydroxyestrone + H+ + H2O2 <=> estrone-3,4-semiquinone + 2 H2O  (endoplasmic reticulum)
   Genes: Pxn or cd or Prx6a

32. unspecific monooxygenase (estrone), EC 1.14.14.1
   estrone + H+ + NADPH + O2 => 16alpha-hydroxyestrone + H2O + NADP+  (endoplasmic reticulum)
   Genes: Cyp9b2 or Cyp9c1 or Cyp9f2 or Cyp18a1 or Cyp312a1 or Cyp4ad1 or phtm or Cyp303a1 or Cyp305a1
   Evidence: PMID 12038704, 10337002

33. cytochrome P450 (estrone), EC 1.14.14.55
   estrone + H+ + NADPH + O2 => 2-hydroxyestrone + H2O + NADP+  (lysosome)
   Genes: Cyp9b2 or Cyp9c1 or Cyp9f2
   Evidence: PMID 9380738, 1449532

34. peroxidase (2-hydroxyestrone), EC 1.11.1.7, 1.11.1.8, 1.11.2.2
   2-hydroxyestrone + H+ + H2O2 <=> estrone-2,3-semiquinone + 2 H2O  (lysosome)
   Genes: Pxn or cd or Prx6a

35. cytochrome P450 (estrone), EC 1.14.14.55
   estrone + H+ + NADPH + O2 => 2-hydroxyestrone + H2O + NADP+  (endoplasmic reticulum)
   Genes: Cyp9b2 or Cyp9c1 or Cyp9f2
   Evidence: PMID 9380738, 1449532

36. peroxidase (2-hydroxyestrone), EC 1.11.1.7, 1.11.1.8, 1.11.2.2
   2-hydroxyestrone + H+ + H2O2 <=> estrone-2,3-semiquinone + 2 H2O  (endoplasmic reticulum)
   Genes: Pxn or cd or Prx6a

37. glutathione transferase (2-hydroxyestrone-1-S-glutathione), EC 2.5.1.18
   2-hydroxyestrone-1-S-glutathione <=> estrone-2,3-quinone + GSH  (mitochondria)
   Genes: CG33177 or CG33178 or Mgstl or GstO1 or GstO2 or GstO3 or se or GstZ1 or GstT3 or GstS1
   Evidence: PMID 9380738, 12119004

38. glutathione transferase (2-hydroxyestrone-4-S-glutathione), EC 2.5.1.18
   2-hydroxyestrone-4-S-glutathione <=> estrone-2,3-quinone + GSH  (mitochondria)
   Genes: CG33177 or CG33178 or Mgstl or GstO1 or GstO2 or GstO3 or se or GstZ1 or GstT3 or GstS1
   Evidence: PMID 9380738

39. glutathione transferase (4-hydroxyestrone-2-S-glutathione), EC 2.5.1.18
   4-hydroxyestrone-2-S-glutathione <=> estrone-3,4-quinone + GSH  (mitochondria)
   Genes: CG33177 or CG33178 or Mgstl or GstO1 or GstO2 or GstO3 or se or GstZ1 or GstT3 or GstS1
   Evidence: PMID 9380738, 12119004

40. glutathione transferase (17beta-estradiol-3,4-quinone), EC 2.5.1.18
   17beta-estradiol-3,4-quinone + GSH <=> 4-hydroxy-17beta-estradiol-2-S-glutathione  (mitochondria)
   Genes: CG33177 or CG33178 or Mgstl or GstO1 or GstO2 or GstO3 or se or GstZ1 or GstT3 or GstS1
   Evidence: PMID 12119004, 9380738

41. glutathione transferase (17beta-estradiol-2,3-quinone), EC 2.5.1.18
   17beta-estradiol-2,3-quinone + GSH <=> 2-hydroxy-17beta-estradiol-4-S-glutathione  (mitochondria)
   Genes: CG33177 or CG33178 or Mgstl or GstO1 or GstO2 or GstO3 or se or GstZ1 or GstT3 or GstS1
   Evidence: PMID 9705753

42. glutathione transferase (17beta-estradiol-2,3-quinone), EC 2.5.1.18
   17beta-estradiol-2,3-quinone + GSH <=> 2-hydroxy-17beta-estradiol-1-S-glutathione  (mitochondria)
   Genes: CG33177 or CG33178 or Mgstl or GstO1 or GstO2 or GstO3 or se or GstZ1 or GstT3 or GstS1
   Evidence: PMID 9380738

43. glutathione transferase (2-hydroxyestrone-1-S-glutathione), EC 2.5.1.18
   2-hydroxyestrone-1-S-glutathione <=> estrone-2,3-quinone + GSH  (endoplasmic reticulum)
   Genes: CG33177 or CG33178 or Mgstl or GstO1 or GstO2 or GstO3 or se or GstZ1 or GstT3 or GstS1
   Evidence: PMID 9380738, 12119004

44. glutathione transferase (2-hydroxyestrone-4-S-glutathione), EC 2.5.1.18
   2-hydroxyestrone-4-S-glutathione <=> estrone-2,3-quinone + GSH  (endoplasmic reticulum)
   Genes: CG33177 or CG33178 or Mgstl or GstO1 or GstO2 or GstO3 or se or GstZ1 or GstT3 or GstS1
   Evidence: PMID 9380738

45. glutathione transferase (4-hydroxyestrone-2-S-glutathione), EC 2.5.1.18
   4-hydroxyestrone-2-S-glutathione <=> estrone-3,4-quinone + GSH  (endoplasmic reticulum)
   Genes: CG33177 or CG33178 or Mgstl or GstO1 or GstO2 or GstO3 or se or GstZ1 or GstT3 or GstS1
   Evidence: PMID 9380738, 12119004

46. glutathione transferase (17beta-estradiol-3,4-quinone), EC 2.5.1.18
   17beta-estradiol-3,4-quinone + GSH <=> 4-hydroxy-17beta-estradiol-2-S-glutathione  (endoplasmic reticulum)
   Genes: CG33177 or CG33178 or Mgstl or GstO1 or GstO2 or GstO3 or se or GstZ1 or GstT3 or GstS1
   Evidence: PMID 12119004, 9380738

47. glutathione transferase (17beta-estradiol-2,3-quinone), EC 2.5.1.18
   17beta-estradiol-2,3-quinone + GSH <=> 2-hydroxy-17beta-estradiol-4-S-glutathione  (endoplasmic reticulum)
   Genes: CG33177 or CG33178 or Mgstl or GstO1 or GstO2 or GstO3 or se or GstZ1 or GstT3 or GstS1
   Evidence: PMID 9705753

48. glutathione transferase (17beta-estradiol-2,3-quinone), EC 2.5.1.18
   17beta-estradiol-2,3-quinone + GSH <=> 2-hydroxy-17beta-estradiol-1-S-glutathione  (endoplasmic reticulum)
   Genes: CG33177 or CG33178 or Mgstl or GstO1 or GstO2 or GstO3 or se or GstZ1 or GstT3 or GstS1
   Evidence: PMID 9380738

49. glutathione transferase (2-hydroxyestrone-1-S-glutathione), EC 2.5.1.18
   2-hydroxyestrone-1-S-glutathione <=> estrone-2,3-quinone + GSH  (peroxisome)
   Genes: CG33177 or CG33178 or Mgstl or GstO1 or GstO2 or GstO3 or se or GstZ1 or GstT3 or GstS1
   Evidence: PMID 9380738, 12119004

50. glutathione transferase (2-hydroxyestrone-4-S-glutathione), EC 2.5.1.18
   2-hydroxyestrone-4-S-glutathione <=> estrone-2,3-quinone + GSH  (peroxisome)
   Genes: CG33177 or CG33178 or Mgstl or GstO1 or GstO2 or GstO3 or se or GstZ1 or GstT3 or GstS1
   Evidence: PMID 9380738

51. glutathione transferase (4-hydroxyestrone-2-S-glutathione), EC 2.5.1.18
   4-hydroxyestrone-2-S-glutathione <=> estrone-3,4-quinone + GSH  (peroxisome)
   Genes: CG33177 or CG33178 or Mgstl or GstO1 or GstO2 or GstO3 or se or GstZ1 or GstT3 or GstS1
   Evidence: PMID 9380738, 12119004

52. glutathione transferase (17beta-estradiol-3,4-quinone), EC 2.5.1.18
   17beta-estradiol-3,4-quinone + GSH <=> 4-hydroxy-17beta-estradiol-2-S-glutathione  (peroxisome)
   Genes: CG33177 or CG33178 or Mgstl or GstO1 or GstO2 or GstO3 or se or GstZ1 or GstT3 or GstS1
   Evidence: PMID 12119004, 9380738

53. glutathione transferase (17beta-estradiol-2,3-quinone), EC 2.5.1.18
   17beta-estradiol-2,3-quinone + GSH <=> 2-hydroxy-17beta-estradiol-4-S-glutathione  (peroxisome)
   Genes: CG33177 or CG33178 or Mgstl or GstO1 or GstO2 or GstO3 or se or GstZ1 or GstT3 or GstS1
   Evidence: PMID 9705753

54. glutathione transferase (17beta-estradiol-2,3-quinone), EC 2.5.1.18
   17beta-estradiol-2,3-quinone + GSH <=> 2-hydroxy-17beta-estradiol-1-S-glutathione  (peroxisome)
   Genes: CG33177 or CG33178 or Mgstl or GstO1 or GstO2 or GstO3 or se or GstZ1 or GstT3 or GstS1
   Evidence: PMID 9380738

55. peroxidase (17beta-estradiol-3,4-semiquinone), EC 1.11.1.7, 1.11.1.8, 1.11.2.2
   17beta-estradiol-3,4-semiquinone + 2 H2O <=> 4-hydroxy-17beta-estradiol + H2O2  (lysosome)
   Genes: Pxn or Prx6a

56. 17beta-estradiol-3,4-semiquinone to 17beta-estradiol-3,4-quinone conversion
   17beta-estradiol-3,4-semiquinone + O2 => 17beta-estradiol-3,4-quinone + O2-  (cytosol)
   Evidence: PMID 9380738

57. peroxidase (17beta-estradiol-2,3-semiquinone), EC 1.11.1.7, 1.11.1.8, 1.11.2.2
   17beta-estradiol-2,3-semiquinone + 2 H2O <=> 2-hydroxyestradiol-17beta + H+ + H2O2  (lysosome)
   Genes: Pxn or cd or Prx6a

58. 17beta-estradiol-2,3-semiquinone to 17beta-estradiol-2,3-quinone conversion
   17beta-estradiol-2,3-semiquinone + O2 => 17beta-estradiol-2,3-quinone + H+ + O2-  (cytosol)
   Evidence: PMID 9380738

Genes: Cyp312a1, Cyp4ad1, CG8888, spidey, CG15629, CG3603, St1, St3, Cyp9b2, Cyp9c1, Cyp9f2, Cyp18a1, phtm, Cyp303a1, Cyp305a1, Pxn, cd, Prx6a, CG33177, CG33178, Mgstl, GstO1, GstO2, GstO3, se, GstZ1, GstT3, GstS1